CMP phosphorylation

Organism: Zea mays Tzi8
Source: MaizeGDB_E2P2_Tzi8 E2P2 pathway table (computationally predicted pathway/genome database)

Identifier: PWY-7205
Pathway class: Pyrimidine Nucleotide Salvage
Linked pathways: CMP -> pyrimidine ribonucleosides salvage I
Evidence in the reference record: experimental

Steps:
1. ATP + CMP <=> ADP + CDP (EC 2.7.4.14, 2.7.4.25; RXN-11832)
   enzyme: UMP/CMP kinase, encoded by Zm00042ab201180, Zm00042ab267640, Zm00042ab280650, Zm00042ab439410
2. ATP + CDP => ADP + CTP (EC 2.7.4.6; CDPKIN-RXN)
   enzyme: nucleoside-diphosphate kinase, encoded by Zm00042ab024050, Zm00042ab171260, Zm00042ab189670, Zm00042ab311280, Zm00042ab361350, Zm00042ab429660, Zm00042ab434800

Genes (11): Zm00042ab201180, Zm00042ab267640, Zm00042ab280650, Zm00042ab439410, Zm00042ab024050, Zm00042ab171260, Zm00042ab189670, Zm00042ab311280, Zm00042ab361350, Zm00042ab429660, Zm00042ab434800
